Glycogen biosynthesis in Thermomonospora curvata DSM 43183

Class: Glycan biosynthesis. Proteins placed by automatic annotation (unreviewed entries).

Member: maltokinase (EC 2.7.1.175). Genes: Tcur_3585 (D1ABU7)
  D-maltose + ATP = alpha-maltose 1-phosphate + ADP + H(+) [RHEA:31915]
Other members. Genes: glgB (Tcur_3603, D1ABW4)
